Pathway: Benzoate degradation - Photorhabdus laumondii subsp. laumondii TTO1
KEGG pathway plu00362
Organism: Photorhabdus laumondii subsp. laumondii TTO1 (Prokaryotes > Bacteria > Enterobacteria > Photorhabdus)
Derived from the reference map by orthology, which does not show that the pathway is active here.
Class: Metabolism > Xenobiotics biodegradation and metabolism

Reactions
  4-Hydroxy-2-oxopentanoate => Acetaldehyde + Pyruvate. Acetaldehyde + Pyruvate <=> 4-Hydroxy-2-oxopentanoate (R00750, EC 4.1.3.39). Catalysed by 4-hydroxy 2-oxovalerate aldolase: unnamed protein product (plu4081).
  2-Hydroxymuconate <=> gamma-Oxalocrotonate (R03966, EC 5.3.2.6). Catalysed by 4-oxalocrotonate tautomerase: unnamed protein product (plu2181), unnamed protein product (plu0307).
  2-Maleylacetate => 3-Oxoadipate. 3-Oxoadipate + NAD+ <=> 2-Maleylacetate + NADH + H+ (R02988, EC 1.3.1.32). Catalysed by maleylacetate reductase: unnamed protein product (plu0145).
  3-Oxoadipyl-CoA => Succinyl-CoA + Acetyl-CoA. Succinyl-CoA + Acetyl-CoA <=> CoA + 3-Oxoadipyl-CoA (R00829, EC 2.3.1.16, 2.3.1.174). Catalysed by acetyl-CoA acyltransferase: unnamed protein product (plu3201), fadA (plu4403); 3-oxoadipyl-CoA thiolase: unnamed protein product (plu0146).
  2-Maleylacetate => 3-Oxoadipate. 3-Oxoadipate + NADP+ <=> 2-Maleylacetate + NADPH + H+ (R02989, EC 1.3.1.32). Catalysed by maleylacetate reductase: unnamed protein product.
  3-Hydroxypimeloyl-CoA => 3-Oxopimeloyl-CoA. 3-Hydroxypimeloyl-CoA + NAD+ <=> 3-Oxopimeloyl-CoA + NADH + H+ (R05305, EC 1.1.1.35). Catalysed by 3-hydroxyacyl-CoA dehydrogenase / enoyl-CoA hydratase / 3-hydroxybutyryl-CoA epimerase: unnamed protein product (plu3200); 3-hydroxyacyl-CoA dehydrogenase / enoyl-CoA hydratase / 3-hydroxybutyryl-CoA epimerase / enoyl-CoA isomerase: fadB (plu4402).
  3-Oxopimeloyl-CoA => Glutaryl-CoA. 3-Oxopimeloyl-CoA + CoA <=> Glutaryl-CoA + Acetyl-CoA (R05586, EC 2.3.1.16). Catalysed by acetyl-CoA acyltransferase: unnamed protein product, fadA.
  Crotonoyl-CoA => (S)-3-Hydroxybutanoyl-CoA. (S)-3-Hydroxybutanoyl-CoA <=> Crotonoyl-CoA + H2O (R03026, EC 4.2.1.17). Catalysed by 3-hydroxyacyl-CoA dehydrogenase / enoyl-CoA hydratase / 3-hydroxybutyryl-CoA epimerase: unnamed protein product; 3-hydroxyacyl-CoA dehydrogenase / enoyl-CoA hydratase / 3-hydroxybutyryl-CoA epimerase / enoyl-CoA isomerase: fadB.
  Acetoacetyl-CoA => Acetyl-CoA. 2 Acetyl-CoA <=> CoA + Acetoacetyl-CoA (R00238, EC 2.3.1.16). Catalysed by acetyl-CoA acyltransferase: unnamed protein product, fadA.
